MapMan bin: RNA biosynthesis > RNA polymerase II-dependent transcription > transcription co-activation > MEDIATOR complex > head module > component MED22
Species: Hordeum vulgare
Database: MapMan bin assignment (PLAZA 5.0)
Identifier: 15.3.4.4.1.8
Parent bin: RNA biosynthesis > RNA polymerase II-dependent transcription > transcription co-activation > MEDIATOR complex > head module

Genes assigned to this bin (1):
- Horvu_MOREX_3H01G048200
